Dimethylallyl diphosphate biosynthesis in Cupriavidus necator H16

Class: Isoprenoid biosynthesis. Proteins placed by automatic annotation (unreviewed entries).

Sub-pathway: dimethylallyl diphosphate from (2E)-4-hydroxy-3-methylbutenyl diphosphate
Step 1 of 1: 4-hydroxy-3-methylbut-2-enyl diphosphate reductase (EC 1.17.7.4). Genes: ispH (H16_B2169, Q0JZ73)
  isopentenyl diphosphate + 2 oxidized [2Fe-2S]-[ferredoxin] + H2O = (2E)-4-hydroxy-3-methylbut-2-enyl diphosphate + 2 reduced [2Fe-2S]-[ferredoxin] + 2 H(+) [RHEA:24488]
  dimethylallyl diphosphate + 2 oxidized [2Fe-2S]-[ferredoxin] + H2O = (2E)-4-hydroxy-3-methylbut-2-enyl diphosphate + 2 reduced [2Fe-2S]-[ferredoxin] + 2 H(+) [RHEA:24825]
Step 1 of 1: 4-hydroxy-3-methylbut-2-enyl diphosphate reductase (EC 1.17.7.4). Genes: ispH (H16_A3031, Q0K7B5)
  dimethylallyl diphosphate + 2 oxidized [2Fe-2S]-[ferredoxin] + H2O = (2E)-4-hydroxy-3-methylbut-2-enyl diphosphate + 2 reduced [2Fe-2S]-[ferredoxin] + 2 H(+) [RHEA:24825]
  isopentenyl diphosphate + 2 oxidized [2Fe-2S]-[ferredoxin] + H2O = (2E)-4-hydroxy-3-methylbut-2-enyl diphosphate + 2 reduced [2Fe-2S]-[ferredoxin] + 2 H(+) [RHEA:24488]
